A KEGG organism pathway
Organism: Mycolicibacterium mucogenicum (Prokaryotes > Bacteria > Actinomycetota > Mycolicibacterium)
The steps and any description are KEGG's general ones. This genome's genes are matched to them by orthology.
Only part of this genome's gene assignments is listed here.

[Reaction sequence 1 (genes listed for only part of it)]
(1) GTP => (8S)-3',8-Cyclo-7,8-dihydroguanosine 5'-triphosphate. GTP + S-Adenosyl-L-methionine + Reduced acceptor <=> (8S)-3',8-Cyclo-7,8-dihydroguanosine 5'-triphosphate + 5'-Deoxyadenosine + L-Methionine + Acceptor (R09394, EC 4.1.99.22). Catalysed by GTP 3',8-cyclase: moaA (C1S78_003480).
(2) (8S)-3',8-Cyclo-7,8-dihydroguanosine 5'-triphosphate => Precursor Z. (8S)-3',8-Cyclo-7,8-dihydroguanosine 5'-triphosphate + H2O <=> Precursor Z + Diphosphate (R11372, EC 4.6.1.17). Catalysed by cyclic pyranopterin monophosphate synthase: moaC (C1S78_003455).
(3) Precursor Z => Molybdopterin. Precursor Z + 2 Thiocarboxy-[sulfur-carrier protein] <=> Molybdopterin + 2 Sulfur-carrier protein (R09395, EC 2.8.1.12). Catalysed by molybdopterin synthase catalytic subunit: C1S78_003465.
(4) Molybdopterin => Adenylated molybdopterin. Reaction R09726.
(5) Adenylated molybdopterin => Molybdoenzyme molybdenum cofactor. Reaction R09735.

[Further reactions]
GTP => Formamidopyrimidine nucleoside triphosphate. GTP + H2O <=> Formamidopyrimidine nucleoside triphosphate (R00428, EC 3.5.4.16). Catalysed by GTP cyclohydrolase IA: folE (C1S78_025980).
Formamidopyrimidine nucleoside triphosphate => 2,5-Diaminopyrimidine nucleoside triphosphate. Formamidopyrimidine nucleoside triphosphate + H2O <=> 2,5-Diaminopyrimidine nucleoside triphosphate + Formate (R05046, EC 3.5.4.16). Catalysed by GTP cyclohydrolase IA: folE.
2,5-Diaminopyrimidine nucleoside triphosphate <=> 2,5-Diamino-6-(5'-triphosphoryl-3',4'-trihydroxy-2'-oxopentyl)-amino-4-oxopyrimidine (R05048, EC 3.5.4.16). Catalysed by GTP cyclohydrolase IA: folE.
2,5-Diamino-6-(5'-triphosphoryl-3',4'-trihydroxy-2'-oxopentyl)-amino-4-oxopyrimidine => 7,8-Dihydroneopterin 3'-triphosphate. 7,8-Dihydroneopterin 3'-triphosphate + H2O <=> 2,5-Diamino-6-(5'-triphosphoryl-3',4'-trihydroxy-2'-oxopentyl)-amino-4-oxopyrimidine (R04639, EC 3.5.4.16). Catalysed by GTP cyclohydrolase IA: folE.
7,8-Dihydroneopterin => 6-(Hydroxymethyl)-7,8-dihydropterin. 7,8-Dihydroneopterin <=> Glycolaldehyde + 6-(Hydroxymethyl)-7,8-dihydropterin (R03504, EC 4.1.2.25). Catalysed by 7,8-dihydroneopterin aldolase/epimerase/oxygenase: folB (C1S78_025970).
6-(Hydroxymethyl)-7,8-dihydropterin => 6-Hydroxymethyl-7,8-dihydropterin diphosphate. ATP + 6-(Hydroxymethyl)-7,8-dihydropterin <=> AMP + 6-Hydroxymethyl-7,8-dihydropterin diphosphate (R03503, EC 2.7.6.3). Catalysed by 2-amino-4-hydroxy-6-hydroxymethyldihydropteridine diphosphokinase: folK (C1S78_025965).
6-(Hydroxymethyl)-7,8-dihydropterin => Dihydropteroate. 6-(Hydroxymethyl)-7,8-dihydropterin + 4-Aminobenzoate <=> Dihydropteroate + H2O (R03066, EC 2.5.1.15). Catalysed by dihydropteroate synthase: folP (C1S78_025975).
6-Hydroxymethyl-7,8-dihydropterin diphosphate => Dihydropteroate. 6-Hydroxymethyl-7,8-dihydropterin diphosphate + 4-Aminobenzoate <=> Diphosphate + Dihydropteroate (R03067, EC 2.5.1.15). Catalysed by dihydropteroate synthase: folP.
7,8-Dihydroneopterin => 7,8-Dihydroxanthopterin. 7,8-Dihydroneopterin + Oxygen <=> 7,8-Dihydroxanthopterin + Formate + Glycolaldehyde (R11037, EC 1.13.11.81). Catalysed by 7,8-dihydroneopterin aldolase/epimerase/oxygenase: folB.
7,8-Dihydroneopterin <=> 7,8-Dihydromonapterin (R11073, EC 5.1.99.8). Catalysed by 7,8-dihydroneopterin aldolase/epimerase/oxygenase: folB.
Chorismate => 4-Amino-4-deoxychorismate. Chorismate + L-Glutamine <=> 4-Amino-4-deoxychorismate + L-Glutamate (R01716, EC 2.6.1.85). Catalysed by para-aminobenzoate synthetase component I: C1S78_004630.

Name of this pathway: Folate biosynthesis - Mycolicibacterium mucogenicum
KEGG pathway mmuc00790
Class: Metabolism > Metabolism of cofactors and vitamins
